# Oxidative phosphorylation - Thermococcus gorgonarius
KEGG pathway tgg00190
Organism: Thermococcus gorgonarius (Prokaryotes > Archaea > Methanobacteriota > Thermococcus)
The steps and any description are KEGG's general ones. This genome's genes are matched to them by orthology.
Class: Metabolism > Energy metabolism

Reactions:
- Ubiquinone + NADH + H+ => Ubiquinol + NAD+. Ubiquinone + NADH + H+ + 4 H+ <=> Ubiquinol + NAD+ + 4 H+ (R11945, EC 7.1.1.2). Catalysed by NADH-quinone oxidoreductase subunit B: A3K92_05360; NADH-quinone oxidoreductase subunit C: A3K92_05365; NADH-quinone oxidoreductase subunit D: A3K92_05370; NADH-quinone oxidoreductase subunit H: A3K92_05355; NADH-quinone oxidoreductase subunit I: A3K92_05375; NADH-quinone oxidoreductase subunit M: A3K92_05350.

Other genes on the map:
- A3K92_08960: V-type ATP synthase subunit A [K02117; EC 7.1.2.2, 7.2.2.1]
- A3K92_08955: V-type ATP synthase subunit B [K02118]
- A3K92_08970: V-type ATP synthase subunit C [K02119]
- A3K92_08950: V-type ATP synthase subunit D [K02120]
- A3K92_08975: V-type ATP synthase subunit E [K02121]
- A3K92_08965: V-type ATP synthase subunit F [K02122]
- A3K92_08990: V-type ATP synthase subunit H [K02107]
- A3K92_08985: V-type ATP synthase subunit I [K02123]
- A3K92_08980: V-type ATP synthase subunit K [K02124]
- A3K92_06825: inorganic pyrophosphatase [K01507; EC 3.6.1.1]

Modules complete in this genome:
- V/A-type ATPase, prokaryotes (M00159)
